# Glyoxylate and dicarboxylate metabolism - Chlamydia trachomatis A2497
KEGG pathway cty00630
Organism: Chlamydia trachomatis A2497 (Prokaryotes > Bacteria > Chlamydiota > Chlamydia)
Derived from the reference map by orthology, which does not show that the pathway is active here.
Class: Metabolism > Carbohydrate metabolism

[Reactions]
Glycine => L-Serine. 5,10-Methylenetetrahydrofolate + Glycine + H2O <=> Tetrahydrofolate + L-Serine (R00945, EC 2.1.2.1). Catalysed by glycine hydroxymethyltransferase: glyA (CTR_4331).
Glycine => Ammonia. Glycine + Tetrahydrofolate + NAD+ <=> 5,10-Methylenetetrahydrofolate + Ammonia + CO2 + NADH + H+ (R01221, EC 1.4.1.27). Catalysed by dihydrolipoyl dehydrogenase: lpdA (CTR_5601); glycine cleavage system H protein: gcsH (CTR_2771).
(S)-Malate <=> Oxaloacetate. (S)-Malate + NAD+ <=> Oxaloacetate + NADH + H+ (R00342, EC 1.1.1.37). Catalysed by malate dehydrogenase: mdhC (CTR_3741).

[Compounds on the reference map, across all species]
Oxygen; CO2; Ammonia; Pyruvate; Acetyl-CoA; L-Glutamate; 2-Oxoglutarate; Hydrogen peroxide; Acetate; Oxaloacetate; Glycine; Succinate; Glyoxylate; L-Aspartate; Formate; L-Glutamine; L-Serine; Succinyl-CoA; Propanoyl-CoA; Glycerone phosphate; Butanoyl-CoA; (S)-Malate; Citrate; Glycolate; Hydroxypyruvate; 3-Phospho-D-glycerate; Oxalate; D-Glycerate; Glycolaldehyde; Isocitrate; Oxalyl-CoA; Acetoacetyl-CoA; cis-Aconitate; meso-Tartaric acid; 2-Phospho-D-glycerate; (S)-Methylmalonyl-CoA; Formyl-CoA; Crotonoyl-CoA; Pentanoyl-CoA; (R,R)-Tartaric acid; Dihydroxyfumarate; 2-Phosphoglycolate; 4-Hydroxy-2-oxoglutarate; 2-Hydroxy-3-oxopropanoate; D-Ribulose 1,5-bisphosphate; (R)-Methylmalonyl-CoA; Ethylene glycol; Mesaconate; 3-Ethylmalate; 3-Oxalomalate; 3-Propylmalate; Formyl phosphate; 2-Hydroxy-3-oxoadipate; 2-Hydroxy-3-oxosuccinate; trans-2,3-Epoxysuccinate; (R)-3-Hydroxybutanoyl-CoA; L-threo-3-Methylaspartate; L-Malyl-CoA; Iminoaspartate; L-erythro-3-Methylmalyl-CoA; 2-Methylfumaryl-CoA; N-Formylderivatives; (2S)-Ethylmalonyl-CoA; (2S)-Methylsuccinyl-CoA; D-erythro-3-Hydroxyaspartate; (2R)-Ethylmalonyl-CoA; D-Ribulose 1-phosphate

[Related pathways]
Glycolysis / Gluconeogenesis; Citrate cycle (TCA cycle); Pentose phosphate pathway; Purine metabolism; Alanine, aspartate and glutamate metabolism; Glycine, serine and threonine metabolism; Cysteine and methionine metabolism; Pyruvate metabolism; Carbon fixation by Calvin cycle
